# Cobalamin transport and metabolism - Bacillus rossius redtenbacheri
KEGG pathway bror04980
Organism: Bacillus rossius redtenbacheri (Eukaryotes > Animals > Insects > other Insecta)
The steps and any description are KEGG's general ones. This genome's genes are matched to them by orthology.
Class: Organismal Systems > Digestive system

Interactions and regulation (reference wiring, genes placed by orthology):
  Key: -> activation, -| inhibition, => induced expression, =| repressed expression, --- binding, -+- dissociation, ..> indirect effect, -/- lost interaction, ... state change.
  134530122 [MMAB] -> Cob(II)alamin (binding/association)
  Cob(II)alamin --- 134527427 [MMADHC]
  Cob(II)alamin -> 134527427 [MMADHC] (binding/association)
  134527427 [MMADHC] ... Cob(II)alamin

Genes:
  134530122: corrinoid adenosyltransferase MMAB-like [K00798; EC 2.5.1.17]
  134527487: peroxiredoxin 2-like [K13279; EC 1.11.1.24]
  134532097: zinc finger protein 143/76 [K20828]
  134527427: cobalamin trafficking protein CblD [K26006]
